Sulfate assimilation in Coniella lustricola

Class: Sulfur metabolism. Proteins placed by automatic annotation (unreviewed entries).

Member: adenylyl-sulfate kinase (EC 2.7.1.25). Genes: BD289DRAFT_440023 (A0A2T3A164)
  adenosine 5'-phosphosulfate + ATP = 3'-phosphoadenylyl sulfate + ADP + H(+) [RHEA:24152]
